Pathway: Folate biosynthesis - Polystyrenella longa
KEGG pathway plon00790
Organism: Polystyrenella longa (Prokaryotes > Bacteria > Planctomycetota > Polystyrenella)
Genes are placed on KEGG's reference pathway by orthology. The organism may not use every step.
Class: Metabolism > Metabolism of cofactors and vitamins

[PreQ1 biosynthesis, GTP => 7-Aminomethyl-7-deazaguanine (module M00988, complete in this genome)]
1. GTP => Formamidopyrimidine nucleoside triphosphate. GTP + H2O <=> Formamidopyrimidine nucleoside triphosphate (R00428, EC 3.5.4.16). Catalysed by GTP cyclohydrolase IA: folE (Pla110_34640).
2. Formamidopyrimidine nucleoside triphosphate => 2,5-Diaminopyrimidine nucleoside triphosphate. Formamidopyrimidine nucleoside triphosphate + H2O <=> 2,5-Diaminopyrimidine nucleoside triphosphate + Formate (R05046, EC 3.5.4.16). Catalysed by GTP cyclohydrolase IA: folE.
3. 2,5-Diaminopyrimidine nucleoside triphosphate <=> 2,5-Diamino-6-(5'-triphosphoryl-3',4'-trihydroxy-2'-oxopentyl)-amino-4-oxopyrimidine (R05048, EC 3.5.4.16). Catalysed by GTP cyclohydrolase IA: folE.
4. 2,5-Diamino-6-(5'-triphosphoryl-3',4'-trihydroxy-2'-oxopentyl)-amino-4-oxopyrimidine => 7,8-Dihydroneopterin 3'-triphosphate. 7,8-Dihydroneopterin 3'-triphosphate + H2O <=> 2,5-Diamino-6-(5'-triphosphoryl-3',4'-trihydroxy-2'-oxopentyl)-amino-4-oxopyrimidine (R04639, EC 3.5.4.16). Catalysed by GTP cyclohydrolase IA: folE.
5. 7,8-Dihydroneopterin 3'-triphosphate => 6-Carboxy-5,6,7,8-tetrahydropterin. 7,8-Dihydroneopterin 3'-triphosphate + H2O <=> 6-Carboxy-5,6,7,8-tetrahydropterin + Acetaldehyde + Triphosphate (R09959, EC 4.1.2.50). Catalysed by 6-pyruvoyltetrahydropterin/6-carboxytetrahydropterin synthase: queD_1 (Pla110_02970), queD_2 (Pla110_22770).
6. 6-Carboxy-5,6,7,8-tetrahydropterin => 7-Carboxy-7-carbaguanine. 6-Carboxy-5,6,7,8-tetrahydropterin <=> 7-Carboxy-7-carbaguanine + Ammonia (R10002, EC 4.3.99.3). Catalysed by 7-carboxy-7-deazaguanine synthase: queE (Pla110_38710).
7. 7-Carboxy-7-carbaguanine => 7-Cyano-7-carbaguanine. 2 ATP + Ammonia + 7-Carboxy-7-carbaguanine <=> 2 AMP + 2 Diphosphate + 7-Cyano-7-carbaguanine (R09978, EC 6.3.4.20). Catalysed by 7-cyano-7-deazaguanine synthase: queC (Pla110_02690).
8. 7-Cyano-7-carbaguanine => 7-Aminomethyl-7-carbaguanine. 7-Aminomethyl-7-carbaguanine + 2 NADP+ <=> 7-Cyano-7-carbaguanine + 2 NADPH + 2 H+ (R07605, EC 1.7.1.13). Catalysed by 7-cyano-7-deazaguanine reductase: queF (Pla110_27010).

[Molybdenum cofactor biosynthesis, GTP => molybdenum cofactor (module M00880, complete in this genome)]
1. GTP => (8S)-3',8-Cyclo-7,8-dihydroguanosine 5'-triphosphate. GTP + S-Adenosyl-L-methionine + Reduced acceptor <=> (8S)-3',8-Cyclo-7,8-dihydroguanosine 5'-triphosphate + 5'-Deoxyadenosine + L-Methionine + Acceptor (R09394, EC 4.1.99.22). Catalysed by GTP 3',8-cyclase: moaA_2 (Pla110_34680).
2. (8S)-3',8-Cyclo-7,8-dihydroguanosine 5'-triphosphate => Precursor Z. (8S)-3',8-Cyclo-7,8-dihydroguanosine 5'-triphosphate + H2O <=> Precursor Z + Diphosphate (R11372, EC 4.6.1.17). Catalysed by cyclic pyranopterin monophosphate synthase: moaC (Pla110_09910).
3. Precursor Z => Molybdopterin. Precursor Z + 2 Thiocarboxy-[sulfur-carrier protein] <=> Molybdopterin + 2 Sulfur-carrier protein (R09395, EC 2.8.1.12). Catalysed by molybdopterin synthase catalytic subunit: moaE (Pla110_34670).
4. Molybdopterin => Adenylated molybdopterin. ATP + Molybdopterin <=> Diphosphate + Adenylated molybdopterin (R09726, EC 2.7.7.75). Catalysed by molybdopterin adenylyltransferase: mog (Pla110_10600).
5. Adenylated molybdopterin => Molybdoenzyme molybdenum cofactor. Adenylated molybdopterin + Molybdate <=> Molybdoenzyme molybdenum cofactor + AMP + H2O (R09735, EC 2.10.1.1). Catalysed by molybdopterin molybdotransferase: moeA (Pla110_36600).

[Tetrahydrofolate biosynthesis, GTP => THF (module M00126, partly present)]
1. GTP => Formamidopyrimidine nucleoside triphosphate. Reaction R00428 (folE), as in step 1 of module M00988.
2. Formamidopyrimidine nucleoside triphosphate => 2,5-Diaminopyrimidine nucleoside triphosphate. Reaction R05046 (folE), as in step 2 of module M00988.
3. 2,5-Diaminopyrimidine nucleoside triphosphate => 2,5-Diamino-6-(5'-triphosphoryl-3',4'-trihydroxy-2'-oxopentyl)-amino-4-oxopyrimidine. Reaction R05048 (folE), as in step 3 of module M00988.
4. 2,5-Diamino-6-(5'-triphosphoryl-3',4'-trihydroxy-2'-oxopentyl)-amino-4-oxopyrimidine => 7,8-Dihydroneopterin 3'-triphosphate. Reaction R04639 (folE), as in step 4 of module M00988.
5. 7,8-Dihydroneopterin 3'-triphosphate => Dihydroneopterin phosphate. Reaction R04638. No gene is listed for this step.
6. Dihydroneopterin phosphate => 7,8-Dihydroneopterin. Reaction R04621. No gene is listed for this step.
- Alternative to steps 5-6: 7,8-Dihydroneopterin 3'-triphosphate => 7,8-Dihydroneopterin. 7,8-Dihydroneopterin 3'-triphosphate + 3 H2O <=> 7,8-Dihydroneopterin + 3 Orthophosphate (R04620, EC 3.1.3.1). Catalysed by alkaline phosphatase D: Pla110_13800, phoD (Pla110_27880).
7. 7,8-Dihydroneopterin => 6-(Hydroxymethyl)-7,8-dihydropterin. Reaction R03504. No gene is listed for this step.
8. 6-(Hydroxymethyl)-7,8-dihydropterin => 6-Hydroxymethyl-7,8-dihydropterin diphosphate. ATP + 6-(Hydroxymethyl)-7,8-dihydropterin <=> AMP + 6-Hydroxymethyl-7,8-dihydropterin diphosphate (R03503, EC 2.7.6.3). Catalysed by 2-amino-4-hydroxy-6-hydroxymethyldihydropteridine diphosphokinase: sulD_2 (Pla110_30210), sulD_1 (Pla110_07100).
9. From the product of step 7: 6-(Hydroxymethyl)-7,8-dihydropterin => Dihydropteroate. 6-(Hydroxymethyl)-7,8-dihydropterin + 4-Aminobenzoate <=> Dihydropteroate + H2O (R03066, EC 2.5.1.15). Catalysed by dihydropteroate synthase: folP (Pla110_39820).
10. From the product of step 8: 6-Hydroxymethyl-7,8-dihydropterin diphosphate => Dihydropteroate. 6-Hydroxymethyl-7,8-dihydropterin diphosphate + 4-Aminobenzoate <=> Diphosphate + Dihydropteroate (R03067, EC 2.5.1.15). Catalysed by dihydropteroate synthase: folP.
11. Dihydropteroate => Dihydrofolate. ATP + Dihydropteroate + L-Glutamate <=> ADP + Orthophosphate + Dihydrofolate (R02237, EC 6.3.2.12, 6.3.2.17). Catalysed by dihydrofolate synthase / folylpolyglutamate synthase: Pla110_00260.
12. Dihydrofolate <=> Tetrahydrofolate. Reaction R00936 or R00939. No gene is listed for this step.

[Further reactions]
- GTP => 2,5-Diamino-6-(5-phospho-D-ribosylamino)pyrimidin-4(3H)-one. GTP + 4 H2O <=> Formate + 2,5-Diamino-6-(5-phospho-D-ribosylamino)pyrimidin-4(3H)-one + 2 Orthophosphate (R00425, EC 3.5.4.25). Catalysed by 3,4-dihydroxy 2-butanone 4-phosphate synthase / GTP cyclohydrolase II: ribBA (Pla110_17200).
- 7,8-Dihydroneopterin 3'-triphosphate => 6-Pyruvoyltetrahydropterin. 7,8-Dihydroneopterin 3'-triphosphate <=> 6-Pyruvoyltetrahydropterin + Triphosphate (R04286, EC 4.2.3.12). Catalysed by 6-pyruvoyltetrahydropterin/6-carboxytetrahydropterin synthase: queD_1, queD_2.
- 7,8-Dihydroneopterin 3'-triphosphate <=> 7,8-Dihydromonapterin 3'-triphosphate (R11082, EC 5.1.99.7). Catalysed by D-erythro-7,8-dihydroneopterin triphosphate epimerase: folX (Pla110_07110).
- Tetrahydrofolate <=> THF-L-glutamate. ATP + Tetrahydrofolate + L-Glutamate <=> ADP + Orthophosphate + THF-L-glutamate (R00942, EC 6.3.2.17). Catalysed by dihydrofolate synthase / folylpolyglutamate synthase: Pla110_00260.
- 4a-Hydroxytetrahydrobiopterin => Dihydrobiopterin. 4a-Hydroxytetrahydrobiopterin <=> Dihydrobiopterin + H2O (R04734, EC 4.2.1.96). Catalysed by 4a-hydroxytetrahydrobiopterin dehydratase: Pla110_16100.
- Molybdoenzyme molybdenum cofactor => Guanylyl molybdenum cofactor. Molybdoenzyme molybdenum cofactor + GTP <=> Guanylyl molybdenum cofactor + Diphosphate (R11581, EC 2.7.7.77). Catalysed by molybdenum cofactor guanylyltransferase: mobA (Pla110_01500).
- Molybdoenzyme molybdenum cofactor => Cytidylyl molybdenum cofactor. Molybdoenzyme molybdenum cofactor + CTP <=> Cytidylyl molybdenum cofactor + Diphosphate (R11582, EC 2.7.7.76). Catalysed by molybdenum cofactor cytidylyltransferase: Pla110_29790.
- Chorismate => 4-Amino-4-deoxychorismate. Chorismate + L-Glutamine <=> 4-Amino-4-deoxychorismate + L-Glutamate (R01716, EC 2.6.1.85). Catalysed by para-aminobenzoate synthetase component I: pabB (Pla110_19340).
- 5,6,7,8-Tetrahydromethanopterin => Tetrahydrosarcinapterin. ATP + 5,6,7,8-Tetrahydromethanopterin + L-Glutamate <=> ADP + Orthophosphate + Tetrahydrosarcinapterin (R09594, EC 6.3.2.33). Catalysed by tetrahydromethanopterin:alpha-L-glutamate ligase: rimK_2 (Pla110_18950).
- 5-Phospho-alpha-D-ribose 1-diphosphate + 4-Hydroxybenzoate => 4-(beta-D-Ribofuranosyl)phenol 5'-phosphate. 5-Phospho-alpha-D-ribose 1-diphosphate + 4-Hydroxybenzoate <=> 4-(beta-D-Ribofuranosyl)phenol 5'-phosphate + CO2 + Diphosphate (R11102, EC 2.4.2.54). Catalysed by beta-ribofuranosylaminobenzene 5'-phosphate synthase: Pla110_12950.
- THF-polyglutamate <=> THF-polyglutamate. ATP + THF-polyglutamate(n) + L-Glutamate <=> ADP + Orthophosphate + THF-polyglutamate(n+1) (R04241, EC 6.3.2.17). Catalysed by dihydrofolate synthase / folylpolyglutamate synthase: Pla110_00260.

[Compounds on the reference map, across all species]
GTP; Tetrahydrofolate; 5-Phospho-alpha-D-ribose 1-diphosphate; 4-Hydroxybenzoate; Chorismate; Glycolaldehyde; Dihydrobiopterin; Tetrahydrobiopterin; Dihydrofolate; Folate; 4-Aminobenzoate; Sepiapterin; Dihydropteroate; 5,6,7,8-Tetrahydromethanopterin; 6-(Hydroxymethyl)-7,8-dihydropterin; 2,5-Diamino-6-(5-phospho-D-ribosylamino)pyrimidin-4(3H)-one; Pyrimidodiazepine; 7,8-Dihydrobiopterin; THF-polyglutamate; 6-Pyruvoyltetrahydropterin; 6-Lactoyl-5,6,7,8-tetrahydropterin; 6-Hydroxymethyl-7,8-dihydropterin diphosphate; 7,8-Dihydroneopterin; 7,8-Dihydroneopterin 3'-triphosphate; Formamidopyrimidine nucleoside triphosphate; 2,5-Diaminopyrimidine nucleoside triphosphate; Molybdopterin; Dihydroneopterin phosphate; Neopterin; 7,8-Dihydromethanopterin; 2,5-Diamino-6-(5'-triphosphoryl-3',4'-trihydroxy-2'-oxopentyl)-amino-4-oxopyrimidine; Biopterin; THF-L-glutamate; 4-Amino-4-deoxychorismate; 4a-Hydroxytetrahydrobiopterin; 7-Cyano-7-carbaguanine; 7-Aminomethyl-7-carbaguanine; Molybdoenzyme molybdenum cofactor; Precursor Z; Tetrahydrosarcinapterin; Adenylated molybdopterin; Guanylyl molybdenum cofactor; 6-Carboxy-5,6,7,8-tetrahydropterin; 7-Carboxy-7-carbaguanine; L-threo-Tetrahydrobiopterin; 4-(beta-D-Ribofuranosyl)aniline 5'-phosphate; N-[(7,8-Dihydropterin-6-yl)methyl]-4-(beta-D-ribofuranosyl)aniline 5'-phosphate; 7,8-Dihydroneopterin 2'-phosphate; 7,8-Dihydroneopterin 2',3'-cyclic phosphate; 5,6,7,8-Tetrahydromonapterin; 7,8-Dihydromonapterin; 7,8-Dihydroxanthopterin; 7,8-Dihydromonapterin 3'-triphosphate; 4-(beta-D-Ribofuranosyl)phenol 5'-phosphate; (8S)-3',8-Cyclo-7,8-dihydroguanosine 5'-triphosphate; Cytidylyl molybdenum cofactor; Thio-molybdenum cofactor; 6-(1'-Hydroxy-2'-oxopropyl)-tetrahydropterin

[Modules complete in this genome]
- Molybdenum cofactor biosynthesis, GTP => molybdenum cofactor (M00880)
- PreQ1 biosynthesis, GTP => 7-Aminomethyl-7-deazaguanine (M00988)

[Related pathways]
- Purine metabolism; Benzoate degradation; Phenylalanine, tyrosine and tryptophan biosynthesis; One carbon pool by folate; Methane metabolism
